Hydrogen sulfide biosynthesis in Candidatus Entotheonella factor

Class: Sulfur metabolism. Proteins placed by automatic annotation (unreviewed entries).

Sub-pathway: sulfite from sulfate
Step 1 of 3: sulfate adenylyltransferase (EC 2.7.7.4). Genes: sat (ETSY1_41905, W4L421)
  sulfate + ATP + H(+) = adenosine 5'-phosphosulfate + diphosphate [RHEA:18133]
Step 2 of 3: adenylyl-sulfate kinase (EC 2.7.1.25). Genes: cysC (ETSY1_41900, W4L473)
  adenosine 5'-phosphosulfate + ATP = 3'-phosphoadenylyl sulfate + ADP + H(+) [RHEA:24152]
